MapMan bin: Protein modification > phosphorylation > protein kinase (NAK)
Species: Avicennia marina
Database: MapMan bin assignment (PLAZA 5.0)
Identifier: 18.4.13
Parent bin: Protein modification > phosphorylation

Genes assigned to this bin (4):
- MSTRG.17061
- MSTRG.26297
- MSTRG.4521
- MSTRG.9563
